A KEGG organism pathway
Organism: Trichoplax adhaerens (placozoan) (Eukaryotes > Animals > other Eumetazoa > Placozoans)
The steps and any description are KEGG's general ones. This genome's genes are matched to them by orthology.

[Reaction sequence 1 (genes listed for only part of it)]
1. Propanoyl-CoA <=> Propenoyl-CoA. Propanoyl-CoA + Oxygen <=> Propenoyl-CoA + Hydrogen peroxide (R12356, EC 1.3.3.6). Catalysed by acyl-CoA oxidase: TRIADDRAFT_18987, TRIADDRAFT_27529, TRIADDRAFT_27680, TRIADDRAFT_28074, TRIADDRAFT_34272, TRIADDRAFT_38001, TRIADDRAFT_61073, TRIADDRAFT_64114.
2. Propenoyl-CoA <=> 3-Hydroxypropionyl-CoA. 3-Hydroxypropionyl-CoA <=> Propenoyl-CoA + H2O (R03045, EC 4.2.1.17). Catalysed by enoyl-CoA hydratase: TRIADDRAFT_52223; enoyl-CoA hydratase / 3-hydroxyacyl-CoA dehydrogenase / 3,2-trans-enoyl-CoA isomerase: TRIADDRAFT_63801; enoyl-CoA hydratase / long-chain 3-hydroxyacyl-CoA dehydrogenase: TRIADDRAFT_58079.
3. 3-Hydroxypropionyl-CoA => 3-Hydroxypropanoate. 3-Hydroxypropanoate + CoA <=> 3-Hydroxypropionyl-CoA + H2O (R03158, EC 3.1.2.4). Catalysed by 3-hydroxyisobutyryl-CoA hydrolase: TRIADDRAFT_30551.
4. 3-Hydroxypropanoate <=> 3-Oxopropanoate. Reaction R01608. No gene is listed for this step.
5. 3-Oxopropanoate => Acetyl-CoA. 3-Oxopropanoate + CoA + NAD+ <=> Acetyl-CoA + CO2 + NADH + H+ (R00705, EC 1.2.1.18, 1.2.1.27). Catalysed by malonate-semialdehyde dehydrogenase (acetylating) / methylmalonate-semialdehyde dehydrogenase: TRIADDRAFT_36962. Alternatively: 3-Oxopropanoate + CoA + NADP+ <=> Acetyl-CoA + CO2 + NADPH + H+ (R00706, EC 1.2.1.18). Catalysed by malonate-semialdehyde dehydrogenase (acetylating) / methylmalonate-semialdehyde dehydrogenase: TRIADDRAFT_36962.

[Reaction sequence 2 (genes listed for only part of it)]
1. Propanoyl-CoA => (S)-Methylmalonyl-CoA. ATP + Propanoyl-CoA + HCO3- <=> ADP + Orthophosphate + (S)-Methylmalonyl-CoA (R01859, EC 6.4.1.3). Catalysed by propionyl-CoA carboxylase alpha subunit: TRIADDRAFT_49717; propionyl-CoA carboxylase beta subunit: TRIADDRAFT_34564, TRIADDRAFT_52211.
2. (S)-Methylmalonyl-CoA <=> (R)-Methylmalonyl-CoA. (R)-Methylmalonyl-CoA <=> (S)-Methylmalonyl-CoA (R02765, EC 5.1.99.1). Catalysed by methylmalonyl-CoA/ethylmalonyl-CoA epimerase: TRIADDRAFT_54362.
3. (R)-Methylmalonyl-CoA <=> Succinyl-CoA. Reaction R00833. No gene is listed for this step.

[Further reactions]
- Propanoyl-CoA <=> Propionyladenylate. Propionyladenylate + CoA <=> AMP + Propanoyl-CoA (R00926, EC 6.2.1.1). Catalysed by acetyl-CoA synthetase: TRIADDRAFT_27464.
- Propionyladenylate <=> Propanoate. ATP + Propanoate <=> Diphosphate + Propionyladenylate (R01354, EC 6.2.1.1). Catalysed by acetyl-CoA synthetase: TRIADDRAFT_27464.
- Thiamin diphosphate + 2-Oxobutanoate => 2-(alpha-Hydroxypropyl)thiamine diphosphate. 2-Oxobutanoate + Thiamin diphosphate <=> 2-(alpha-Hydroxypropyl)thiamine diphosphate + CO2 (R10996, EC 1.2.4.4). Catalysed by 2-oxoisovalerate dehydrogenase E1 component subunit alpha: TRIADDRAFT_63370; 2-oxoisovalerate dehydrogenase E1 component subunit beta: TRIADDRAFT_25751.
- 2-(alpha-Hydroxypropyl)thiamine diphosphate + Enzyme N6-(lipoyl)lysine <=> Enzyme N6-(S-propyldihydrolipoyl)lysine + Thiamin diphosphate (R10997, EC 1.2.4.4). Catalysed by 2-oxoisovalerate dehydrogenase E1 component subunit alpha: TRIADDRAFT_63370; 2-oxoisovalerate dehydrogenase E1 component subunit beta: TRIADDRAFT_25751.
- Enzyme N6-(S-propyldihydrolipoyl)lysine => Enzyme N6-(dihydrolipoyl)lysine + Propanoyl-CoA. Propanoyl-CoA + Enzyme N6-(dihydrolipoyl)lysine <=> CoA + Enzyme N6-(S-propyldihydrolipoyl)lysine (R10998, EC 2.3.1.168). Catalysed by 2-oxoisovalerate dehydrogenase E2 component (dihydrolipoyl transacylase): TRIADDRAFT_28052.
- Enzyme N6-(dihydrolipoyl)lysine => Enzyme N6-(lipoyl)lysine. Enzyme N6-(dihydrolipoyl)lysine + NAD+ <=> Enzyme N6-(lipoyl)lysine + NADH + H+ (R07618, EC 1.8.1.4). Catalysed by dihydrolipoyl dehydrogenase: TRIADDRAFT_63944.
- beta-Alanine <=> 3-Oxopropanoate. beta-Alanine + 2-Oxoglutarate <=> 3-Oxopropanoate + L-Glutamate (R00908, EC 2.6.1.19). Catalysed by 4-aminobutyrate aminotransferase / (S)-3-amino-2-methylpropionate transaminase: TRIADDRAFT_60215.
- Acetyl-CoA => Malonyl-CoA. ATP + Acetyl-CoA + HCO3- <=> ADP + Orthophosphate + Malonyl-CoA (R00742, EC 6.4.1.2). Catalysed by acetyl-CoA carboxylase / biotin carboxylase 1: TRIADDRAFT_22916.
- Malonyl-CoA => Acetyl-CoA. Malonyl-CoA <=> Acetyl-CoA + CO2 (R00233, EC 4.1.1.9). Catalysed by malonyl-CoA decarboxylase: TRIADDRAFT_24973.
- (S)-Methylmalonyl-CoA => Propanoyl-CoA. (S)-Methylmalonyl-CoA <=> Propanoyl-CoA + CO2 (R00923, EC 4.1.1.-). Catalysed by ethylmalonyl-CoA/methylmalonyl-CoA decarboxylase: TRIADDRAFT_53519.
- (S)-Methylmalonate semialdehyde => Propanoyl-CoA. (S)-Methylmalonate semialdehyde + CoA + NAD+ <=> Propanoyl-CoA + CO2 + NADH + H+ (R00935, EC 1.2.1.27). Catalysed by malonate-semialdehyde dehydrogenase (acetylating) / methylmalonate-semialdehyde dehydrogenase: TRIADDRAFT_36962.
- Succinate <=> Succinyl-CoA. GTP + Succinate + CoA <=> GDP + Orthophosphate + Succinyl-CoA (R00432, EC 6.2.1.4). Catalysed by succinyl-CoA synthetase alpha subunit: TRIADDRAFT_61514; succinyl-CoA synthetase beta subunit: TRIADDRAFT_25488, TRIADDRAFT_55336.

The pathway described above: Propanoate metabolism - Trichoplax adhaerens (placozoan)
KEGG pathway tad00640
Class: Metabolism > Carbohydrate metabolism
